Organism: Oropetium thomaeum
Source: MapMan bin assignment (PLAZA 5.0)

Genes assigned to this bin (1):
- Ot_Chr4_g08438

MapMan bin: Multi-process regulation > phosphatidylinositol and inositol phosphate system > degradation > 5-phosphatase activities > type-IV inositol-polyphosphate 5-phosphatase
Identifier: 27.5.2.4.3
Parent bin: Multi-process regulation > phosphatidylinositol and inositol phosphate system > degradation > 5-phosphatase activities
